# Ubiquinone and other terpenoid-quinone biosynthesis - Drechmeria coniospora
KEGG pathway dcon00130
Organism: Drechmeria coniospora (Eukaryotes > Fungi > Ascomycetes > Sordariomycetes)
Projected from a reference pathway through KEGG orthologs, so not all of it need apply to this organism.
Class: Metabolism > Metabolism of cofactors and vitamins

[Ubiquinone biosynthesis, eukaryotes, 4-hydroxybenzoate + polyprenyl-PP => ubiquinone (module M00128, complete in this genome)]
1) 4-Hydroxybenzoate + all-trans-Polyprenyl diphosphate => 4-Hydroxy-3-polyprenylbenzoate. all-trans-Polyprenyl diphosphate + 4-Hydroxybenzoate <=> 4-Hydroxy-3-polyprenylbenzoate + Diphosphate (R05000, EC 2.5.1.39). Catalysed by 4-hydroxybenzoate polyprenyltransferase: DCS_07869 (63720512).
2) 4-Hydroxy-3-polyprenylbenzoate => 3,4-Dihydroxy-5-polyprenylbenzoate. 4-Hydroxy-3-polyprenylbenzoate + 2 Reduced [2Fe-2S] ferredoxin + Oxygen + 2 H+ <=> 3,4-Dihydroxy-5-polyprenylbenzoate + 2 Oxidized [2Fe-2S] ferredoxin + H2O (R08770, EC 1.14.15.45). Catalysed by 4-hydroxy-3-polyprenylbenzoate 5-hydroxylase / 2-methoxy-6-polyprenylphenol 4-hydroxylase: DCS_03876 (63716519).
3) 3,4-Dihydroxy-5-polyprenylbenzoate => 3-Methoxy-4-hydroxy-5-polyprenylbenzoate. 3,4-Dihydroxy-5-polyprenylbenzoate + S-Adenosyl-L-methionine <=> 3-Methoxy-4-hydroxy-5-polyprenylbenzoate + S-Adenosyl-L-homocysteine (R08771, EC 2.1.1.114). Catalysed by polyprenyldihydroxybenzoate methyltransferase / 3-demethylubiquinol 3-O-methyltransferase: DCS_07092 (63719735).
4) 3-Methoxy-4-hydroxy-5-polyprenylbenzoate => 2-Polyprenyl-6-methoxyphenol. 3-Methoxy-4-hydroxy-5-polyprenylbenzoate <=> 2-Polyprenyl-6-methoxyphenol + CO2 (R08772, EC 4.1.1.130). Catalysed by 4-hydroxy-3-methoxy-5-polyprenylbenzoate decarboxylase: DCS_00961 (63713604).
5) 2-Polyprenyl-6-methoxyphenol => 2-Methoxy-6-all-trans-polyprenyl-1,4-benzoquinol. 2-Polyprenyl-6-methoxyphenol + 2 Reduced [2Fe-2S] ferredoxin + Oxygen + 2 H+ <=> 2-Methoxy-6-all-trans-polyprenyl-1,4-benzoquinol + 2 Oxidized [2Fe-2S] ferredoxin + H2O (R13426, EC 1.14.15.46). Catalysed by 4-hydroxy-3-polyprenylbenzoate 5-hydroxylase / 2-methoxy-6-polyprenylphenol 4-hydroxylase: DCS_03876.
6) 2-Methoxy-6-all-trans-polyprenyl-1,4-benzoquinol => 5-Methoxy-2-methyl-3-(all-trans-polyprenyl)benzene-1,4-diol. S-Adenosyl-L-methionine + 2-Methoxy-6-all-trans-polyprenyl-1,4-benzoquinol <=> S-Adenosyl-L-homocysteine + 5-Methoxy-2-methyl-3-(all-trans-polyprenyl)benzene-1,4-diol (R09737, EC 2.1.1.201). Catalysed by 2-methoxy-6-polyprenyl-1,4-benzoquinol methylase: DCS_02176 (63714819).
7) 5-Methoxy-2-methyl-3-(all-trans-polyprenyl)benzene-1,4-diol <=> 2-Polyprenyl-3-methyl-6-methoxy-1,4-benzoquinone. Reaction R13456. No gene is listed for this step.
8) 2-Polyprenyl-3-methyl-6-methoxy-1,4-benzoquinone => 2-Polyprenyl-3-methyl-5-hydroxy-6-methoxy-1,4-benzoquinone. 2-Polyprenyl-3-methyl-6-methoxy-1,4-benzoquinone + NADH + Oxygen <=> 2-Polyprenyl-3-methyl-5-hydroxy-6-methoxy-1,4-benzoquinone + NAD+ + H2O (R13408, EC 1.14.13.253). Catalysed by 3-demethoxyubiquinone 3-hydroxylase (NADH): DCS_05364 (63718007).
9) 2-Polyprenyl-3-methyl-5-hydroxy-6-methoxy-1,4-benzoquinone <=> Ubiquinone. 2-Polyprenyl-3-methyl-5-hydroxy-6-methoxy-1,4-benzoquinone + S-Adenosyl-L-methionine <=> Ubiquinone + S-Adenosyl-L-homocysteine (R08781, EC 2.1.1.64). Catalysed by polyprenyldihydroxybenzoate methyltransferase / 3-demethylubiquinol 3-O-methyltransferase: DCS_07092.

[Further reactions]
* Phylloquinone => Phylloquinol. Phylloquinone + NADH + H+ <=> Phylloquinol + NAD+ (R03816, EC 1.6.5.2). Catalysed by NAD(P)H dehydrogenase (quinone): DCS_07345 (63719988).
* Menaquinone => Menaquinol. Menaquinone + H+ + NADH <=> Menaquinol + NAD+ (R02964, EC 1.6.5.2). Catalysed by NAD(P)H dehydrogenase (quinone): DCS_07345.
* L-Tyrosine => 3-(4-Hydroxyphenyl)pyruvate. L-Tyrosine + 2-Oxoglutarate <=> 3-(4-Hydroxyphenyl)pyruvate + L-Glutamate (R00734, EC 2.6.1.5, 2.6.1.57). Catalysed by aromatic amino acid aminotransferase I / 2-aminoadipate transaminase: DCS_07965 (63720608).
* 3-(4-Hydroxyphenyl)pyruvate => Homogentisate. 3-(4-Hydroxyphenyl)pyruvate + Oxygen <=> Homogentisate + CO2 (R02521, EC 1.13.11.27). Catalysed by 4-hydroxyphenylpyruvate dioxygenase: DCS_07228 (63719871).
* 2-Hexaprenyl-3-methyl-5-hydroxy-6-methoxy-1,4-benzoquinone => Ubiquinone. 2-Hexaprenyl-3-methyl-5-hydroxy-6-methoxy-1,4-benzoquinone + S-Adenosyl-L-methionine <=> Ubiquinone-6 + S-Adenosyl-L-homocysteine (R02175, EC 2.1.1.64). Catalysed by polyprenyldihydroxybenzoate methyltransferase / 3-demethylubiquinol 3-O-methyltransferase: DCS_07092.
* S-Adenosyl-L-methionine + 3-Demethylubiquinone-9 <=> S-Adenosyl-L-homocysteine + Ubiquinone-9 (R07235, EC 2.1.1.64). Catalysed by polyprenyldihydroxybenzoate methyltransferase / 3-demethylubiquinol 3-O-methyltransferase: DCS_07092.
* 2-Polyprenyl-6-methoxyphenol + Oxygen <=> 2-Polyprenyl-6-methoxy-1,4-benzoquinone + H2O (R08773, EC 1.14.13.-). Catalysed by 4-hydroxy-3-polyprenylbenzoate 5-hydroxylase / 2-methoxy-6-polyprenylphenol 4-hydroxylase: DCS_03876.
* 2-Polyprenyl-6-methoxy-1,4-benzoquinone + S-Adenosyl-L-methionine <=> 2-Polyprenyl-3-methyl-6-methoxy-1,4-benzoquinone + S-Adenosyl-L-homocysteine (R08774). Catalysed by 2-methoxy-6-polyprenyl-1,4-benzoquinol methylase: DCS_02176.

[Modules complete in this genome]
* Ubiquinone biosynthesis, eukaryotes, 4-hydroxybenzoate + polyprenyl-PP => ubiquinone (M00128)
